Folate polyglutamylation II

Organism: Solanum lycopersicum
Source: Plant Reactome R-SLY-1119484; GO: tetrahydrofolylpolyglutamate biosynthetic process (GO:0046901)

Inferred computationally, by protein orthology, from the curated rice pathway; names of forms and residue numbers follow that pathway's proteins.

Part of: Cofactor biosyntheses

Steps in order:

Step 1. Folatepolyglutamate(n)
Inputs: a folylpolyglutamate(n+1)
Outputs: L-Glu + a folylpolyglutamate(n)
Takes place in: cytosol
Catalysed by: Homologues of gamma-glutamyl hydrolase precursor (LOC_OS05G44130.1), gamma-glutamyl-peptidase activity (EC 3.4.19.9)
Where:
  L-Glu = L-glutamate(1-)
  Homologues of gamma-glutamyl hydrolase precursor (LOC_OS05G44130.1) = any of GGH1, GGH3, LOC101265968
Followed by: step 2

Step 2. a folylpolyglutamate(n)+L-glutamate+ATP->a folylpolyglutamate(n+1)+phosphate+ADP
Inputs: a folylpolyglutamate(n) + L-Glu + ATP
Outputs: a folylpolyglutamate(n+1) + Pi + ADP
Takes place in: cytosol
Catalysed by: LOC101250507, tetrahydrofolylpolyglutamate synthase activity (EC 6.3.2.17)
Followed by: step 1

Genes (4): GGH1, GGH3, LOC101250507, LOC101265968